Pathway: Osteoclast differentiation - Nannospalax galili (Upper Galilee mountains blind mole rat)
KEGG pathway ngi04380
Organism: Nannospalax galili (Upper Galilee mountains blind mole rat) (Eukaryotes > Animals > Mammals > Rodents)
Projected from a reference pathway through KEGG orthologs, so not all of it need apply to this organism.
Class: Organismal Systems > Development and regeneration

[Interactions and regulation (reference wiring, genes placed by orthology)]
  Csf1 activates Csf1r.
  Csf1r indirectly activates Grb2 and Pik3r2 group (Pik3r2, Pik3r3, Pik3r1, Pik3cd, Pik3ca, Pik3cb).
  Grb2 indirectly activates Mapk3/Mapk1.
  Pik3r2 group indirectly activates Akt3/Akt2/Akt1.
  Ifng activates Ifngr1/Ifngr2.
  Ifngr1/Ifngr2 indirectly activates Stat1.
  Stat1 indirectly inhibits Traf6/Traf2.
  Traf6/Traf2 activates the complex of Map3k7 + Tab1/Tab2.
  Traf6/Traf2 binds Lck/Fyn and Gab2.
  Traf6/Traf2 indirectly activates Rac1 and Map3k14.
  Lck/Fyn indirectly activates Pik3r2 group.
  Map3k14 activates Chuk by phosphorylation.
  Chuk activates Relb/Nfkb2 by phosphorylation.
  Relb/Nfkb2 induces expression of Nfatc1 and Ifnb1/103746144 [IFNB].
  Gab2 binds Plcg2/103725694 [PLCG2].
  Rac1 activates Nox1 group (Nox1, Ncf2, Ncf1, Ncf4, 103740013 [CYBA]).
  Il1a/Il1b activates Il1r1.
  Il1r1 indirectly activates Traf6/Traf2.
  Cyld inhibits Traf6/Traf2.
  Cyld binds Sqstm1.
  Sqstm1 binds Traf6/Traf2.
  Tnf activates Tnfrsf1a.
  Tnfrsf1a activates Traf6/Traf2.
  Tgfb1/Tgfb2 activates Tgfbr1/Tgfbr2.
  Tnfrsf11b inhibits Tnfsf11.
  Tnfsf11 activates Tnfrsf11a.
  Tnfrsf11a activates Traf6/Traf2.
  Tnfrsf11a indirectly activates Btk/Tec.
  Tnfrsf11a indirectly activates Fcgr1a group (Fcgr1a, Fcgr2a, Fcgr2b, 103746771 [FCGR3]) and Tyrobp by phosphorylation.
  Btk/Tec activates Plcg2/103725694 [PLCG2] by phosphorylation.
  Btk/Tec binds Blnk/Lcp2.
  Blnk/Lcp2 binds Plcg2/103725694 [PLCG2].
  Fhl2 inhibits Traf6/Traf2.
  Map3k7 indirectly activates Map2k1, Map2k6 and Map2k7 by phosphorylation.
  Map3k7 activates Ikbkb by phosphorylation.
  Ikbkb phosphorylates Nfkbia.
  Nfkbia dissociates from Nfkb1/Rela.
  Nfkb1/Rela induces expression of Nfatc1 and Ifnb1/103746144 [IFNB].
  Map2k6 activates Mapk12 group (Mapk12, Mapk11, Mapk13, Mapk14) by phosphorylation.
  Mapk12 group activates Fos group (Fos, Fosl1, Fosl2, Fosb, Jun, Jund, Junb) by phosphorylation.
  Fos group induces expression of Nfatc1, Ifnb1/103746144 [IFNB], Ctsk, Acp5, Calcr and Itgb3.
  Map2k7 activates Mapk8/Mapk10/Mapk9 by phosphorylation.
  Mapk8/Mapk10/Mapk9 activates Fos group by phosphorylation.
  The complex of Oscar/103729717 [LILR] + Fcgr1a group binds Syk.
  Syk activates Blnk/Lcp2 by phosphorylation.
  The complex of Trem2 + Tyrobp binds Syk.
  Hydrogen peroxide indirectly activates Mapk12 group and Mapk8/Mapk10/Mapk9.
  Ppp3ca group (Ppp3ca, Ppp3cb, Ppp3cc, Ppp3r1, Ppp3r2) activates Nfatc1 by dephosphorylation.
  Nfatc1 induces expression of Ctsk, Acp5, Calcr and Itgb3.
  Ifnb1/103746144 [IFNB] activates Ifnar2/103736454 [IFNAR1].
  Ifnar2/103736454 [IFNAR1] binds Jak1/Tyk2.
  Jak1/Tyk2 activates Stat1/Stat2 by phosphorylation.
  Stat1/Stat2 binds Irf9.
  Irf9 indirectly inhibits Fos.
  Socs1/Socs3 binds Jak1/Tyk2.
  Camk4 activates Creb1 by phosphorylation.
  Creb1 induces expression of Ctsk, Acp5, Calcr, Itgb3 and Fos.
  Pparg induces expression of Fos.

[Genes]
  Pik3cd (103733121): phosphatidylinositol-4,5-bisphosphate 3-kinase catalytic subunit delta [K00922; EC 2.7.1.153]
  Pik3ca (103738596): phosphatidylinositol-4,5-bisphosphate 3-kinase catalytic subunit alpha [K00922; EC 2.7.1.153]
  Pik3cb (103742946): phosphatidylinositol-4,5-bisphosphate 3-kinase catalytic subunit beta [K00922; EC 2.7.1.153]
  Ctsk (103729102): cathepsin K [K01371; EC 3.4.22.38]
  Nfkb1 (103728077): nuclear factor kappa B subunit 1 [K02580]
  Pik3r2 (103726879): phosphoinositide-3-kinase regulatory subunit 2 [K02649]
  Pik3r3 (103730305): phosphoinositide-3-kinase regulatory subunit 3 [K02649]
  Pik3r1 (103738715): phosphoinositide-3-kinase regulatory subunit 1 [K02649]
  Tnf (103724452): tumor necrosis factor [K03156]
  Tnfrsf1a (103727530): TNF receptor superfamily member 1A [K03158]
  Traf2 (103741188): TNF receptor associated factor 2 [K03173; EC 2.3.2.27]
  Traf6 (103749513): TNF receptor associated factor 6 [K03175; EC 2.3.2.27]
  Ppp3ca (103728037): protein phosphatase 3 catalytic subunit alpha [K04348; EC 3.1.3.16]
  Ppp3cb (103736944): protein phosphatase 3 catalytic subunit beta [K04348; EC 3.1.3.16]
  Ppp3cc (103747869): protein phosphatase 3 catalytic subunit gamma [K04348; EC 3.1.3.16]
  Grb2 (103732729): growth factor receptor bound protein 2 [K04364]
  Map2k1 (103736801): mitogen-activated protein kinase kinase 1 [K04368; EC 2.7.12.2]
  Mapk3 (103726390): mitogen-activated protein kinase 3 [K04371; EC 2.7.11.24]
  Mapk1 (103741442): mitogen-activated protein kinase 1 [K04371; EC 2.7.11.24]
  Fos (103747342): Fos proto-oncogene, AP-1 transcription factor subunit [K04379]
  Il1a (103739898): interleukin 1 alpha [K04383]
  Il1r1 (103744180): interleukin 1 receptor type 1 [K04386]
  Tgfbr2 (103744639): transforming growth factor beta receptor 2 [K04388; EC 2.7.11.30]
  Rac1 (103726484): ras-related C3 botulinum toxin substrate 1 (rho family, small GTP binding protein Rac1) [K04392]
  Tab1 (103748567): TGF-beta activated kinase 1 (MAP3K7) binding protein 1 [K04403]
  Tab2 (103731917): TGF-beta activated kinase 1/MAP3K7 binding protein 2 [K04404]
  Map3k7 (103739547): mitogen-activated protein kinase kinase kinase 7 [K04427; EC 2.7.11.25]
  Map2k7 (103726522): mitogen-activated protein kinase kinase 7 [K04431; EC 2.7.12.2]
  Map2k6 (103742218): mitogen-activated protein kinase kinase 6 [K04433; EC 2.7.12.2]
  Mapk8 (103735023): mitogen-activated protein kinase 8 [K04440; EC 2.7.11.24]
  Mapk10 (103748972): mitogen-activated protein kinase 10 [K04440; EC 2.7.11.24]
  Mapk9 (103749366): mitogen-activated protein kinase 9 [K04440; EC 2.7.11.24]
  Mapk12 (103735473): mitogen-activated protein kinase 12 [K04441; EC 2.7.11.24]
  Mapk11 (103735474): mitogen-activated protein kinase 11 [K04441; EC 2.7.11.24]
  Mapk13 (103739659): mitogen-activated protein kinase 13 [K04441; EC 2.7.11.24]
  Mapk14 (103739660): mitogen-activated protein kinase 14 [K04441; EC 2.7.11.24]
  Nfatc1 (103748128): nuclear factor of activated T-cells 1 [K04446]
  Jun (103737138): Jun proto-oncogene, AP-1 transcription factor subunit [K04448]
  Jund (103726874): JunD proto-oncogene, AP-1 transcription factor subunit [K04449]
  Akt3 (103746884): AKT serine/threonine kinase 3 [K04456; EC 2.7.11.1]
  Akt2 (103750757): AKT serine/threonine kinase 2 [K04456; EC 2.7.11.1]
  Akt1 (103752536): AKT serine/threonine kinase 1 [K04456; EC 2.7.11.1]
  Map3k14 (103738320): mitogen-activated protein kinase kinase kinase 14 [K04466; EC 2.7.11.25]
  Chuk (103743976): conserved helix-loop-helix ubiquitous kinase [K04467; EC 2.7.11.10]
  Nfkb2 (103744019): nuclear factor kappa B subunit 2 [K04469]
  Fosl1 (103725010): FOS like 1, AP-1 transcription factor subunit [K04502]
  Il1b (103739899): interleukin 1 beta [K04519]
  Calcr (103725215): calcitonin receptor [K04576]
  Tgfbr1 (103744902): transforming growth factor beta receptor 1 [K04674; EC 2.7.11.30]
  Ifng (103745085): interferon gamma [K04687]
  Irf9 (103739430): interferon regulatory factor 9 [K04693]
  Socs1 (103731577): suppressor of cytokine signaling 1 [K04694]
  Socs3 (103747288): suppressor of cytokine signaling 3 [K04696]
  Nfkbia (103734016): NFKB inhibitor alpha [K04734]
  Rela (103724994): RELA proto-oncogene, NF-kB subunit [K04735]
  Itpr1 (103751203): inositol 1,4,5-trisphosphate receptor type 1 [K04958]
  Itpr3 (103739696): inositol 1,4,5-trisphosphate receptor type 3 [K04960]
  Csf1r (103747075): colony stimulating factor 1 receptor [K05090; EC 2.7.10.1]
  103736454: interferon receptor 1 [K05130]
  Ifnar2 (103736458): interferon alpha and beta receptor subunit 2 [K05131]
  Ifngr1 (103724895): interferon gamma receptor 1 [K05132]
  Ifngr2 (103736453): interferon gamma receptor 2 [K05133]
  Tnfrsf11a (103740116): TNF receptor superfamily member 11a [K05147]
  Tnfrsf11b (103738137): TNF receptor superfamily member 11b [K05148]
  Ifnb1 (103743951): interferon beta 1 [K05415]
  103746144: interferon beta-like [K05415]
  Csf1 (103747824): colony stimulating factor 1 [K05453]
  Tnfsf11 (103751291): tumor necrosis factor superfamily member 11 [K05473]
  Fyn (103749533): FYN proto-oncogene, Src family tyrosine kinase [K05703; EC 2.7.10.2]
  Atp2a1 (103726408): ATPase sarcoplasmic/endoplasmic reticulum Ca2+ transporting 1 [K05853; EC 7.2.2.10]
  Atp2a2 (103739078): ATPase sarcoplasmic/endoplasmic reticulum Ca2+ transporting 2 [K05853; EC 7.2.2.10]
  Atp2a3 (103751990): ATPase sarcoplasmic/endoplasmic reticulum Ca2+ transporting 3 [K05853; EC 7.2.2.10]
  Syk (103745419): spleen associated tyrosine kinase [K05855; EC 2.7.10.2]
  Lck (103745927): LCK proto-oncogene, Src family tyrosine kinase [K05856; EC 2.7.10.2]
  103725694: 1-phosphatidylinositol 4,5-bisphosphate phosphodiesterase gamma-2-like [K05859; EC 3.1.4.11]
  Plcg2 (103748739): 1-phosphatidylinositol 4,5-bisphosphate phosphodiesterase gamma-2 [K05859; EC 3.1.4.11]
  Camk4 (103752296): calcium/calmodulin dependent protein kinase IV [K05869; EC 2.7.11.17]
  Creb1 (103744440): cAMP responsive element binding protein 1 [K05870]
  Ppp3r1 (103734750): protein phosphatase 3 regulatory subunit B, alpha [K06268]
  Ppp3r2 (103749104): calcineurin subunit B type 2 [K06268]
  103746771: low affinity immunoglobulin gamma Fc region receptor III-like [K06463]
  Fcgr2a (103746769): Fc fragment of IgG receptor IIa [K06472]
  Itgb3 (103724762): integrin subunit beta 3 [K06493]
  Fcgr1a (103742641): high affinity immunoglobulin gamma Fc receptor I [K06498]
  103729717: leukocyte immunoglobulin-like receptor subfamily A member 6 [K06512]
  Ikbkb (103726621): inhibitor of nuclear factor kappa B kinase subunit beta [K07209; EC 2.7.11.10]
  Ikbkg (103731232): inhibitor of nuclear factor kappa B kinase subunit gamma [K07210]
  Lcp2 (103748176): lymphocyte cytosolic protein 2 [K07361]
  Tec (103737874): tec protein tyrosine kinase [K07364; EC 2.7.10.2]
  Btk (103746197): Bruton tyrosine kinase [K07370; EC 2.7.10.2]
  Blnk (103733215): B-cell linker protein [K07371]
  Tyrobp (103729945): TYRO protein tyrosine kinase binding protein [K07992]
  Nox1 (103746208): NADPH oxidase 1 [K08008]
  103740013: cytochrome b-245 light chain [K08009]
  Ncf2 (103726674): neutrophil cytosolic factor 2 [K08010]
  Ncf1 (103748483): neutrophil cytosolic factor 1 [K08011]
  Ncf4 (103748647): neutrophil cytosolic factor 4 [K08012]
  Gab2 (103742992): GRB2 associated binding protein 2 [K08091]
  Pparg (103751484): peroxisome proliferator activated receptor gamma [K08530]
  Cyld (103730125): CYLD lysine 63 deubiquitinase [K08601; EC 3.4.19.12]
  Junb (103751883): JunB proto-oncogene, AP-1 transcription factor subunit [K09028]
  Fosb (103749193): FosB proto-oncogene, AP-1 transcription factor subunit [K09029]
  Fosl2 (103730226): FOS like 2, AP-1 transcription factor subunit [K09030]
  Relb (103749175): RELB proto-oncogene, NF-kB subunit [K09253]
  Spi1 (103742512): Spi-1 proto-oncogene [K09438]
  Mitf (103729150): melanogenesis associated transcription factor [K09455]
  Jak1 (103732475): Janus kinase 1 [K11217; EC 2.7.10.2]
  Tyk2 (103747562): tyrosine kinase 2 [K11219; EC 2.7.10.2]
  Stat1 (103736156): signal transducer and activator of transcription 1 [K11220]
  Stat2 (103746519): signal transducer and activator of transcription 2 [K11221]
  Fcgr2b (103746773): Fc fragment of IgG receptor IIb [K12560]
  Tgfb1 (103751514): transforming growth factor beta 1 [K13375]
  Tgfb2 (103728817): transforming growth factor beta 2 [K13376]
  Oscar (103729671): osteoclast-associated immunoglobulin-like receptor [K14377]
  Trem2 (103738110): triggering receptor expressed on myeloid cells 2 [K14378]
  Acp5 (103734587): acid phosphatase 5, tartrate resistant [K14379; EC 3.1.3.2]
  Fhl2 (103739833): four and a half LIM domains 2 [K14380]
  Sqstm1 (103749374): sequestosome 1 [K14381]
  Nfatc2 (103735763): nuclear factor of activated T-cells 2 [K17332]
  Tmem64 (103729556): transmembrane protein 64 [K26770]
